MapMan bin: Coenzyme metabolism > thiamine pyrophosphate biosynthesis > hydroxymethylpyrimidine diphosphate biosynthesis
Species: Secale cereale
Database: MapMan bin assignment (PLAZA 5.0)
Identifier: 7.2.1
Parent bin: Coenzyme metabolism > thiamine pyrophosphate biosynthesis
Child terms with annotated genes: Coenzyme metabolism > thiamine pyrophosphate biosynthesis > hydroxymethylpyrimidine diphosphate biosynthesis > hydroxymethylpyrimidine phosphate synthase (ThiC) (2); Coenzyme metabolism > thiamine pyrophosphate biosynthesis > hydroxymethylpyrimidine diphosphate biosynthesis > bifunctional hydroxymethylpyrimidine kinase and thiamine-phosphate diphosphorylase (Th1) (1); Coenzyme metabolism > thiamine pyrophosphate biosynthesis > hydroxymethylpyrimidine diphosphate biosynthesis > thiamine monophosphate phosphatase (Th2) (2)

Coenzyme metabolism > thiamine pyrophosphate biosynthesis > hydroxymethylpyrimidine diphosphate biosynthesis > hydroxymethylpyrimidine phosphate synthase (ThiC) (2):
GWHGASIY013889, GWHGASIY018125

Coenzyme metabolism > thiamine pyrophosphate biosynthesis > hydroxymethylpyrimidine diphosphate biosynthesis > bifunctional hydroxymethylpyrimidine kinase and thiamine-phosphate diphosphorylase (Th1) (1):
GWHGASIY031415

Coenzyme metabolism > thiamine pyrophosphate biosynthesis > hydroxymethylpyrimidine diphosphate biosynthesis > thiamine monophosphate phosphatase (Th2) (2):
- GWHGASIY039362
- GWHGASIY039220
